A KEGG organism pathway
Organism: Macrococcoides canis (Prokaryotes > Bacteria > Bacilli > Macrococcoides)
Projected from a reference pathway through KEGG orthologs, so not all of it need apply to this organism.

## Genes
* MCCS_16150: bifunctional preprotein translocase subunit SecD/SecF [K12257]
* MCCS_24250: preprotein translocase subunit SecE [K03073]
* MCCS_07340: preprotein translocase subunit SecG [K03075]
* MCCS_03400: preprotein translocase subunit SecY [K03076]
* MCCS_23370: preprotein translocase subunit SecY [K03076]
* MCCS_16160: preprotein translocase subunit YajC [K03210]
* misCB (MCCS_21420): Membrane protein insertase MisCB precursor [K03217]
* yidC (MCCS_22560): Membrane protein insertase YidC precursor [K03217]
* MCCS_07080: preprotein translocase subunit SecA [K03070; EC 7.4.2.8]
* MCCS_23330: preprotein translocase subunit SecA [K03070; EC 7.4.2.8]
* ftsY (MCCS_10580): Signal recognition particle receptor FtsY [K03110]
* ffh (MCCS_10600): Signal recognition particle protein [K03106; EC 3.6.5.4]
* tatAy (MCCS_22240): Sec-independent protein translocase protein TatAy [K03116]
* tatC2 (MCCS_22230): Sec-independent protein translocase protein TatCy [K03118]

The pathway described above: Bacterial secretion system - Macrococcoides canis
KEGG pathway mcak03070
Class: Environmental Information Processing > Membrane transport

Gram-negative bacteria secrete a wide range of proteins whose functions include biogenesis of organelles, such as pilli and flagella, nutrient acquisition, virulence, and efflux of drugs and other toxins. Six distinct secretion systems have been shown to mediate protein export through the inner and outer membranes of Gram-negative bacteria. These pathways are highly conserved throughout the Gram-negative bacterial species. In Gram-positive bacteria, secreted proteins are commonly translocated across the single membrane by the Sec pathway or the two-arginine (Tat) pathway.
